Pathway: Pentose phosphate pathway - Methylorubrum sp. GM97
KEGG pathway metq00030
Organism: Methylorubrum sp. GM97 (Prokaryotes > Bacteria > Alphaproteobacteria > Methylorubrum)
Genes are placed on KEGG's reference pathway by orthology. The organism may not use every step.
Only part of this genome's gene assignments is listed here.
Class: Metabolism > Carbohydrate metabolism

## Entner-Doudoroff pathway, glucose-6P => glyceraldehyde-3P + pyruvate (module M00008, complete in this genome)
1) beta-D-Glucose 6-phosphate => D-Glucono-1,5-lactone 6-phosphate. beta-D-Glucose 6-phosphate + NADP+ <=> D-Glucono-1,5-lactone 6-phosphate + NADPH + H+ (R02736, EC 1.1.1.363, 1.1.1.49). Catalysed by glucose-6-phosphate 1-dehydrogenase: zwf_1 (MSPGM_04360), zwf_2 (MSPGM_14450), zwf-2 (MSPGM_24690).
2) D-Glucono-1,5-lactone 6-phosphate => 6-Phospho-D-gluconate. D-Glucono-1,5-lactone 6-phosphate + H2O <=> 6-Phospho-D-gluconate (R02035, EC 3.1.1.31). Catalysed by 6-phosphogluconolactonase: MSPGM_49520.
3) 6-Phospho-D-gluconate => 2-Dehydro-3-deoxy-6-phospho-D-gluconate. 6-Phospho-D-gluconate <=> 2-Dehydro-3-deoxy-6-phospho-D-gluconate + H2O (R02036, EC 4.2.1.12). Catalysed by phosphogluconate dehydratase: edd (MSPGM_19870).
4) 2-Dehydro-3-deoxy-6-phospho-D-gluconate <=> D-Glyceraldehyde 3-phosphate + Pyruvate (R05605, EC 4.1.2.14). Catalysed by 2-dehydro-3-deoxyphosphogluconate aldolase / (4S)-4-hydroxy-2-oxoglutarate aldolase: eda (MSPGM_19860).

## Pentose phosphate pathway (Pentose phosphate cycle) (module M00004, partly present)
1) beta-D-Glucose 6-phosphate => D-Glucono-1,5-lactone 6-phosphate. Reaction R02736 (zwf_1, zwf_2, zwf-2), as in step 1 of module M00008. Alternatively: beta-D-Glucose 6-phosphate + NAD+ <=> D-Glucono-1,5-lactone 6-phosphate + NADH + H+ (R10907, EC 1.1.1.363). Catalysed by glucose-6-phosphate 1-dehydrogenase: zwf_1, zwf_2, zwf-2.
2) D-Glucono-1,5-lactone 6-phosphate => 6-Phospho-D-gluconate. Reaction R02035 (MSPGM_49520), as in step 2 of module M00008.
3) 6-Phospho-D-gluconate => D-Ribulose 5-phosphate. Reaction R01528 or R10221.
4) D-Ribulose 5-phosphate <=> D-Xylulose 5-phosphate (R01529, EC 5.1.3.1). Catalysed by ribulose-phosphate 3-epimerase: rpe (MSPGM_08380).
5) From the product of step 3: D-Ribulose 5-phosphate <=> D-Ribose 5-phosphate. D-Ribose 5-phosphate <=> D-Ribulose 5-phosphate (R01056, EC 5.3.1.6). Catalysed by ribose 5-phosphate isomerase A: rpiA (MSPGM_22780).
6) D-Ribose 5-phosphate + D-Xylulose 5-phosphate <=> Sedoheptulose 7-phosphate + D-Glyceraldehyde 3-phosphate. Reaction R01641.
7) Sedoheptulose 7-phosphate + D-Glyceraldehyde 3-phosphate <=> D-Erythrose 4-phosphate + D-Fructose 6-phosphate. Reaction R08575.
8) D-Erythrose 4-phosphate + D-Xylulose 5-phosphate <=> D-Fructose 6-phosphate + D-Glyceraldehyde 3-phosphate. Reaction R01067.
9) D-Fructose 6-phosphate <=> alpha-D-Glucose 6-phosphate. Reaction R13199.
10) alpha-D-Glucose 6-phosphate <=> beta-D-Glucose 6-phosphate. Reaction R02739.

## Further reactions
- D-Ribose 5-phosphate <=> 5-Phospho-alpha-D-ribose 1-diphosphate. ATP + D-Ribose 5-phosphate <=> AMP + 5-Phospho-alpha-D-ribose 1-diphosphate (R01049, EC 2.7.6.1). Catalysed by ribose-phosphate pyrophosphokinase: prs (MSPGM_38630).
- D-Fructose 1,6-bisphosphate => D-Fructose 6-phosphate. D-Fructose 1,6-bisphosphate + H2O <=> D-Fructose 6-phosphate + Orthophosphate (R00762, EC 3.1.3.11). Catalysed by fructose-1,6-bisphosphatase I: fbp (MSPGM_08270).
- alpha-D-Ribose 1-phosphate <=> D-Ribose 5-phosphate (R01057, EC 5.4.2.2, 5.4.2.7). Catalysed by phosphopentomutase: deoB (MSPGM_19130); phosphomannomutase / phosphoglucomutase: manB (MSPGM_41250).
- 2-Deoxy-D-ribose 1-phosphate <=> 2-Deoxy-D-ribose 5-phosphate (R02749, EC 5.4.2.7). Catalysed by phosphopentomutase: deoB.
- 2-Deoxy-D-ribose 5-phosphate <=> D-Glyceraldehyde 3-phosphate. 2-Deoxy-D-ribose 5-phosphate <=> D-Glyceraldehyde 3-phosphate + Acetaldehyde (R01066, EC 4.1.2.4). Catalysed by deoxyribose-phosphate aldolase: MSPGM_29240.

## Modules complete in this genome
- PRPP biosynthesis, ribose-5P => PRPP (M00005)
- Pentose phosphate pathway, non-oxidative phase, fructose-6P => ribose-5P (M00007)
- Entner-Doudoroff pathway, glucose-6P => glyceraldehyde-3P + pyruvate (M00008)
